Carbon fixation pathways in prokaryotes - Methylophilus sp. TWE2
KEGG pathway meu00720
Organism: Methylophilus sp. TWE2 (Prokaryotes > Bacteria > Betaproteobacteria > Methylophilus)
The steps and any description are KEGG's general ones. This genome's genes are matched to them by orthology.
Class: Metabolism > Energy metabolism

[Reductive citrate cycle (Arnon-Buchanan cycle) (module M00173, partly present)]
(1) Acetyl-CoA => Pyruvate. Reaction R01196 or R10866. No gene is listed for this step.
(2) Pyruvate => Phosphoenolpyruvate. ATP + Pyruvate + H2O <=> AMP + Phosphoenolpyruvate + Orthophosphate (R00199, EC 2.7.9.2). Catalysed by pyruvate, water dikinase: ACJ67_08190.
(3) Phosphoenolpyruvate => Oxaloacetate. Orthophosphate + Oxaloacetate <=> H2O + Phosphoenolpyruvate + CO2 (R00345, EC 4.1.1.31). Catalysed by phosphoenolpyruvate carboxylase: ACJ67_04585.
  Alternative to steps 2-3: Pyruvate => Oxaloacetate. ATP + Pyruvate + HCO3- <=> ADP + Orthophosphate + Oxaloacetate (R00344, EC 6.4.1.1). Catalysed by pyruvate carboxylase subunit A: ACJ67_07275; pyruvate carboxylase subunit B: ACJ67_07270.
(4) Oxaloacetate => (S)-Malate. Reaction R00342. No gene is listed for this step.
(5) (S)-Malate <=> Fumarate. (S)-Malate <=> Fumarate + H2O (R01082, EC 4.2.1.2). Catalysed by fumarate hydratase, class I: ACJ67_09090.
(6) Fumarate <=> Succinate. Quinone + Succinate <=> Hydroquinone + Fumarate (R02164, EC 1.3.5.1). Catalysed by succinate dehydrogenase flavoprotein subunit: ACJ67_09120; succinate dehydrogenase iron-sulfur subunit: sdhB (ACJ67_09115); succinate dehydrogenase cytochrome b subunit: ACJ67_09130; succinate dehydrogenase membrane anchor subunit: ACJ67_09125.
(7) Succinate => Succinyl-CoA. ATP + Succinate + CoA <=> ADP + Orthophosphate + Succinyl-CoA (R00405, EC 6.2.1.5). Catalysed by succinyl-CoA synthetase alpha subunit: ACJ67_04665; succinyl-CoA synthetase beta subunit: sucC (ACJ67_04670).
(8) Succinyl-CoA => 2-Oxoglutarate. Reaction R01197. No gene is listed for this step.
(9) 2-Oxoglutarate => Isocitrate. Isocitrate + NADP+ <=> 2-Oxoglutarate + CO2 + NADPH + H+ (R00267, EC 1.1.1.42). Catalysed by isocitrate dehydrogenase: ACJ67_10035.
(10) Isocitrate => cis-Aconitate. Isocitrate <=> cis-Aconitate + H2O (R01900, EC 4.2.1.3). Catalysed by aconitate hydratase 2 / 2-methylisocitrate dehydratase: ACJ67_09080.
(11) cis-Aconitate => Citrate. Citrate <=> cis-Aconitate + H2O (R01325, EC 4.2.1.3). Catalysed by aconitate hydratase 2 / 2-methylisocitrate dehydratase: ACJ67_09080.
(12) Citrate => (3S)-Citryl-CoA. Reaction R01322. No gene is listed for this step.
(13) (3S)-Citryl-CoA => Oxaloacetate + Acetyl-CoA. Reaction R00354. No gene is listed for this step.

[Further reactions]
  Acetyl-CoA => Malonyl-CoA. ATP + Acetyl-CoA + HCO3- <=> ADP + Orthophosphate + Malonyl-CoA (R00742, EC 6.4.1.2). Catalysed by acetyl-CoA carboxylase, biotin carboxylase subunit: ACJ67_14100; acetyl-CoA carboxylase carboxyl transferase subunit alpha: ACJ67_07335; acetyl-CoA carboxylase carboxyl transferase subunit beta: ACJ67_08280; acetyl-CoA carboxylase biotin carboxyl carrier protein: ACJ67_14105.
  L-erythro-3-Methylmalyl-CoA => 2-Methylfumaryl-CoA. L-erythro-3-Methylmalyl-CoA <=> 2-Methylfumaryl-CoA + H2O (R05076, EC 4.2.1.148). Catalysed by 2-methylfumaryl-CoA hydratase: ACJ67_09150.
  Formate + Tetrahydrofolate => 10-Formyltetrahydrofolate. Tetrahydrofolate + Formate + ATP <=> ADP + Orthophosphate + 10-Formyltetrahydrofolate (R00943, EC 6.3.4.3). Catalysed by formate--tetrahydrofolate ligase: ACJ67_05955.
  10-Formyltetrahydrofolate => 5,10-Methenyltetrahydrofolate. 5,10-Methenyltetrahydrofolate + H2O <=> 10-Formyltetrahydrofolate + H+ (R01655, EC 3.5.4.9). Catalysed by methylenetetrahydrofolate dehydrogenase (NADP+) / methenyltetrahydrofolate cyclohydrolase: ACJ67_00960.
  5,10-Methenyltetrahydrofolate => 5,10-Methylenetetrahydrofolate. 5,10-Methylenetetrahydrofolate + NADP+ <=> 5,10-Methenyltetrahydrofolate + NADPH (R01220, EC 1.5.1.5). Catalysed by methylenetetrahydrofolate dehydrogenase (NADP+) / methenyltetrahydrofolate cyclohydrolase: ACJ67_00960.
  5,10-Methylenetetrahydrofolate => 5-Methyltetrahydrofolate. 5-Methyltetrahydrofolate + NAD+ <=> 5,10-Methylenetetrahydrofolate + NADH + H+ (R07168, EC 1.5.1.54). Catalysed by methylenetetrahydrofolate reductase (NADH): ACJ67_01780.
  Acetyl phosphate <=> Acetate. ATP + Acetate <=> ADP + Acetyl phosphate (R00315, EC 2.7.2.1). Catalysed by acetate kinase: ACJ67_06210.
  Acetate => Acetyl-CoA. ATP + Acetate + CoA <=> AMP + Diphosphate + Acetyl-CoA (R00235, EC 6.2.1.1). Catalysed by acetyl-CoA synthetase: ACJ67_05770, ACJ67_09095.
